Organism: Melissococcus plutonius S1, genome GCF_000747585.1 (Bacilli); 8 of 12 orthologous groups of one pathway present.

- AtpA, FoF1-type ATP synthase, alpha subunit (COG0056; EC 7.1.2.2): MEPL_RS07100 (WP_048589955.1, 517 aa)
  ATP + H2O + 4 H(+)(in) = ADP + phosphate + 5 H(+)(out)
- AtpD, FoF1-type ATP synthase, beta subunit (COG0055; EC 7.1.2.2): MEPL_RS07090 (WP_048665678.1, 469 aa)
  ATP + H2O + 4 H(+)(in) = ADP + phosphate + 5 H(+)(out)
- AtpG, FoF1-type ATP synthase, gamma subunit (COG0224; EC 7.1.2.2): MEPL_RS07095 (WP_013774430.1, 303 aa)
  ATP + H2O + 4 H(+)(in) = ADP + phosphate + 5 H(+)(out)
- AtpH, FoF1-type ATP synthase, delta subunit (COG0712; EC 7.1.2.2): MEPL_RS07105 (WP_013774432.1, 180 aa)
  ATP + H2O + 4 H(+)(in) = ADP + phosphate + 5 H(+)(out)
- AtpC, FoF1-type ATP synthase, epsilon subunit (COG0355; EC 7.1.2.2): MEPL_RS07085 (WP_013774428.1, 139 aa)
  ATP + H2O + 4 H(+)(in) = ADP + phosphate + 5 H(+)(out)
- AtpB, FoF1-type ATP synthase, membrane subunit a (COG0356; EC 7.1.2.2): MEPL_RS07120 (WP_048589956.1, 238 aa)
  ATP + H2O + 4 H(+)(in) = ADP + phosphate + 5 H(+)(out)
- AtpF, FoF1-type ATP synthase, membrane subunit b or b' (COG0711; EC 7.1.2.2): MEPL_RS07110 (WP_013774433.1, 175 aa)
  ATP + H2O + 4 H(+)(in) = ADP + phosphate + 5 H(+)(out)
- AtpE, FoF1-type ATP synthase, membrane subunit c/Archaeal/vacuolar-type H+-ATPase, subunit K (COG0636; EC 7.1.2.2): MEPL_RS07115 (WP_013774434.1, 70 aa)
  ATP + H2O + 4 H(+)(in) = ADP + phosphate + 5 H(+)(out)
Not found in this genome: AtpI (COG3312), AtpZ (COG5336), Atp1 (COG5756), AtpR (COG5757)

Pathway or system: FoF1-type ATP synthase.
